# Citrate cycle (TCA cycle) - Francisella marina
KEGG pathway fmi00020
Organism: Francisella marina (Prokaryotes > Bacteria > other Gammaproteobacteria > Francisella)
The steps and any description are KEGG's general ones. This genome's genes are matched to them by orthology.
Class: Metabolism > Carbohydrate metabolism

[Citrate cycle (TCA cycle, Krebs cycle) (module M00009, complete in this genome)]
(1) Acetyl-CoA + Oxaloacetate <=> Citrate. Citrate + CoA <=> Acetyl-CoA + H2O + Oxaloacetate (R00351, EC 2.3.3.1). Catalysed by citrate synthase: F0R74_07555.
(2) Citrate <=> Isocitrate. Citrate <=> cis-Aconitate + H2O (R01325, EC 4.2.1.3). Catalysed by aconitate hydratase: acnA (F0R74_07470). Then: Isocitrate <=> cis-Aconitate + H2O (R01900, EC 4.2.1.3). Catalysed by aconitate hydratase: acnA. Alternatively: Citrate <=> Isocitrate (R01324, EC 4.2.1.3). Catalysed by aconitate hydratase: acnA.
(3) Isocitrate => 2-Oxoglutarate. Isocitrate + NADP+ <=> Oxalosuccinate + NADPH + H+ (R01899, EC 1.1.1.42). Catalysed by isocitrate dehydrogenase: F0R74_06100. Then: Oxalosuccinate <=> 2-Oxoglutarate + CO2 (R00268, EC 1.1.1.42). Catalysed by isocitrate dehydrogenase: F0R74_06100. Alternatively: Isocitrate + NADP+ <=> 2-Oxoglutarate + CO2 + NADPH + H+ (R00267, EC 1.1.1.42). Catalysed by isocitrate dehydrogenase: F0R74_06100.
(4) 2-Oxoglutarate + Enzyme N6-(lipoyl)lysine => [Dihydrolipoyllysine-residue succinyltransferase] S-succinyldihydrolipoyllysine. 2-Oxoglutarate + Thiamin diphosphate <=> 3-Carboxy-1-hydroxypropyl-ThPP + CO2 (R00621, EC 1.2.4.2). Catalysed by 2-oxoglutarate dehydrogenase E1 component: F0R74_07530. Then: 3-Carboxy-1-hydroxypropyl-ThPP + Enzyme N6-(lipoyl)lysine <=> [Dihydrolipoyllysine-residue succinyltransferase] S-succinyldihydrolipoyllysine + Thiamin diphosphate (R03316, EC 1.2.4.2). Catalysed by 2-oxoglutarate dehydrogenase E1 component: F0R74_07530. Alternatively: 2-Oxoglutarate + Enzyme N6-(lipoyl)lysine <=> [Dihydrolipoyllysine-residue succinyltransferase] S-succinyldihydrolipoyllysine + CO2 (R01700, EC 1.2.4.2). Catalysed by 2-oxoglutarate dehydrogenase E1 component: F0R74_07530.
(5) [Dihydrolipoyllysine-residue succinyltransferase] S-succinyldihydrolipoyllysine <=> Succinyl-CoA + Enzyme N6-(dihydrolipoyl)lysine. Succinyl-CoA + Enzyme N6-(dihydrolipoyl)lysine <=> CoA + [Dihydrolipoyllysine-residue succinyltransferase] S-succinyldihydrolipoyllysine (R02570, EC 2.3.1.61). Catalysed by 2-oxoglutarate dehydrogenase E2 component (dihydrolipoamide succinyltransferase): odhB (F0R74_07525).
(6) Enzyme N6-(dihydrolipoyl)lysine <=> Enzyme N6-(lipoyl)lysine. Enzyme N6-(dihydrolipoyl)lysine + NAD+ <=> Enzyme N6-(lipoyl)lysine + NADH + H+ (R07618, EC 1.8.1.4). Catalysed by dihydrolipoyl dehydrogenase: lpdA (F0R74_06365).
(7) Succinyl-CoA <=> Succinate. ATP + Succinate + CoA <=> ADP + Orthophosphate + Succinyl-CoA (R00405, EC 6.2.1.5). Catalysed by succinyl-CoA synthetase alpha subunit: sucD (F0R74_01345); succinyl-CoA synthetase beta subunit: sucC (F0R74_01350).
(8) Succinate <=> Fumarate. Quinone + Succinate <=> Hydroquinone + Fumarate (R02164, EC 1.3.5.1). Catalysed by succinate dehydrogenase flavoprotein subunit: sdhA (F0R74_07540); succinate dehydrogenase iron-sulfur subunit: F0R74_07535; succinate dehydrogenase cytochrome b subunit: sdhC (F0R74_07550); succinate dehydrogenase membrane anchor subunit: sdhD (F0R74_07545).
(9) Fumarate <=> (S)-Malate. (S)-Malate <=> Fumarate + H2O (R01082, EC 4.2.1.2). Catalysed by fumarate hydratase, class I: F0R74_00125; fumarate hydratase, class II: fumC (F0R74_09505).
(10) (S)-Malate <=> Oxaloacetate. (S)-Malate + NAD+ <=> Oxaloacetate + NADH + H+ (R00342, EC 1.1.1.37). Catalysed by malate dehydrogenase: mdh (F0R74_04020).

[Pyruvate oxidation, pyruvate => acetyl-CoA (module M00307, complete in this genome)]
(1) Pyruvate + Thiamin diphosphate => 2-(alpha-Hydroxyethyl)thiamine diphosphate. Pyruvate + Thiamin diphosphate <=> 2-(alpha-Hydroxyethyl)thiamine diphosphate + CO2 (R00014, EC 1.2.4.1). Catalysed by pyruvate dehydrogenase E1 component: aceE (F0R74_06375).
(2) 2-(alpha-Hydroxyethyl)thiamine diphosphate + Enzyme N6-(lipoyl)lysine <=> [Dihydrolipoyllysine-residue acetyltransferase] S-acetyldihydrolipoyllysine + Thiamin diphosphate (R03270, EC 1.2.4.1). Catalysed by pyruvate dehydrogenase E1 component: aceE.
(3) [Dihydrolipoyllysine-residue acetyltransferase] S-acetyldihydrolipoyllysine <=> Acetyl-CoA + Enzyme N6-(dihydrolipoyl)lysine. Acetyl-CoA + Enzyme N6-(dihydrolipoyl)lysine <=> CoA + [Dihydrolipoyllysine-residue acetyltransferase] S-acetyldihydrolipoyllysine (R02569, EC 2.3.1.12). Catalysed by pyruvate dehydrogenase E2 component (dihydrolipoyllysine-residue acetyltransferase): aceF (F0R74_06370).
Alternative to steps 1-3: Pyruvate => Acetyl-CoA. Pyruvate + CoA + NAD+ <=> Acetyl-CoA + CO2 + NADH + H+ (R00209, EC 1.2.1.104). Catalysed by pyruvate dehydrogenase E1 component: aceE; dihydrolipoyl dehydrogenase: lpdA; pyruvate dehydrogenase E2 component (dihydrolipoyllysine-residue acetyltransferase): aceF.
(4) Enzyme N6-(dihydrolipoyl)lysine <=> Enzyme N6-(lipoyl)lysine. Reaction R07618 (lpdA), as in step 6 of module M00009.

[Further reactions]
Oxaloacetate => Phosphoenolpyruvate. ATP + Oxaloacetate <=> ADP + Phosphoenolpyruvate + CO2 (R00341, EC 4.1.1.49). Catalysed by phosphoenolpyruvate carboxykinase (ATP): F0R74_01105.

[Modules complete in this genome]
Citrate cycle, first carbon oxidation, oxaloacetate => 2-oxoglutarate (M00010)
Citrate cycle, second carbon oxidation, 2-oxoglutarate => oxaloacetate (M00011)
Gluconeogenesis, oxaloacetate => fructose-6P (M00003)
Citrate cycle (TCA cycle, Krebs cycle) (M00009)
Pyruvate oxidation, pyruvate => acetyl-CoA (M00307)
